Tetrahydrofolate biosynthesis in Bradyrhizobium valentinum

Class: Cofactor biosynthesis. Proteins placed by automatic annotation (unreviewed entries).

Sub-pathway: 2-amino-4-hydroxy-6-hydroxymethyl-7,8-dihydropteridine diphosphate from 7,8-dihydroneopterin triphosphate
Step 3 of 4: dihydroneopterin aldolase (EC 4.1.2.25). Genes: CP49_29935 (A0A0R3KQ68)
  7,8-dihydroneopterin = 6-hydroxymethyl-7,8-dihydropterin + glycolaldehyde [RHEA:10540]

Sub-pathway: 7,8-dihydrofolate from 2-amino-4-hydroxy-6-hydroxymethyl-7,8-dihydropteridine diphosphate and 4-aminobenzoate
Step 1 of 2: dihydropteroate synthase (EC 2.5.1.15). Genes: CP49_29940 (A0A0R3KPT5)
  (7,8-dihydropterin-6-yl)methyl diphosphate + 4-aminobenzoate = 7,8-dihydropteroate + diphosphate [RHEA:19949]
Step 2 of 2: tetrahydrofolate synthase (EC 6.3.2.17); dihydrofolate synthase (EC 6.3.2.12). Genes: CP49_39570 (A0A0R3KV02)
  (6S)-5,6,7,8-tetrahydrofolyl-(gamma-L-Glu)(n) + L-glutamate + ATP = (6S)-5,6,7,8-tetrahydrofolyl-(gamma-L-Glu)(n+1) + ADP + phosphate + H(+) [RHEA:10580]
  7,8-dihydropteroate + L-glutamate + ATP = 7,8-dihydrofolate + ADP + phosphate + H(+) [RHEA:23584]
  (6R)-5,10-methylenetetrahydrofolyl-(gamma-L-Glu)(n) + L-glutamate + ATP = (6R)-5,10-methylenetetrahydrofolyl-(gamma-L-Glu)(n+1) + ADP + phosphate + H(+) [RHEA:51912]
  10-formyltetrahydrofolyl-(gamma-L-Glu)(n) + L-glutamate + ATP = 10-formyltetrahydrofolyl-(gamma-L-Glu)(n+1) + ADP + phosphate + H(+) [RHEA:51904]

Sub-pathway: 5,6,7,8-tetrahydrofolate from 7,8-dihydrofolate
Step 1 of 1: dihydrofolate reductase (EC 1.5.1.3). Genes: CP49_38755 (A0A0R3LQ95)
  (6S)-5,6,7,8-tetrahydrofolate + NADP(+) = 7,8-dihydrofolate + NADPH + H(+) [RHEA:15009]

Not placed at a step:
Other members. Genes: CP49_29930 (A0A0R3KH72)
